Organism: Fasciola gigantica. Proteins placed by automatic annotation (unreviewed entries).

Member: carnitine O-palmitoyltransferase (EC 2.3.1.21). Genes: FGIG_06228 (A0A504Y8K5)
  (R)-carnitine + hexadecanoyl-CoA = O-hexadecanoyl-(R)-carnitine + CoA [RHEA:12661]
Member. Genes: FGIG_00167 (A0A504YA33)
  4,8-dimethylnonanoyl-CoA + (R)-carnitine = O-4,8-dimethylnonanoyl-(R)-carnitine + CoA [RHEA:44860]
Member. Genes: FGIG_01095 (A0A504Y8Z5)
  (3E,5Z)-octadienoyl-CoA = (2E,4E)-octadienoyl-CoA [RHEA:45244]
  (3E,5Z,8Z,11Z,14Z)-eicosapentaenoyl-CoA = (2E,4E,8Z,11Z,14Z)-eicosapentaenoyl-CoA [RHEA:45224]

Pathway: fatty acid beta-oxidation (lipid metabolism) in Fasciola gigantica.
